Organism: Thalassovita mediterranea. Proteins placed by automatic annotation (unreviewed entries).

Member: apolipoprotein N-acyltransferase (EC 2.3.1.269). Genes: lnt (TM5383_01458, A0A0N7M1U1)
  N-terminal S-1,2-diacyl-sn-glyceryl-L-cysteinyl-[lipoprotein] + a glycerophospholipid = N-acyl-S-1,2-diacyl-sn-glyceryl-L-cysteinyl-[lipoprotein] + a 2-acyl-sn-glycero-3-phospholipid + H(+) [RHEA:48228]

Pathway: lipoprotein biosynthesis (N-acyl transfer) (protein modification) in Thalassovita mediterranea.
